# Ribosome - Sulfuracidifex tepidarius
KEGG pathway step03010
Organism: Sulfuracidifex tepidarius (Prokaryotes > Archaea > Thermoproteota > Sulfuracidifex)
Projected from a reference pathway through KEGG orthologs, so not all of it need apply to this organism.
Class: Genetic Information Processing > Translation

Genes
* IC006_1976: 30S ribosomal protein S2 [K02967]
* IC006_1708: 30S ribosomal protein S3 [K02982]
* IC006_1969: 30S ribosomal protein S4 [K02986]
* IC006_1695: 30S ribosomal protein S5 [K02988]
* IC006_1836: 30S ribosomal protein S7 [K02992]
* IC006_1700: 30S ribosomal protein S8 [K02994]
* IC006_1974: 30S ribosomal protein S9 [K02996]
* IC006_1838: 30S ribosomal protein S10 [K02946]
* IC006_1970: 30S ribosomal protein S11 [K02948]
* IC006_1834: 30S ribosomal protein S12 [K02950]
* IC006_1968: 30S ribosomal protein S13 [K02952]
* IC006_1504: 30S ribosomal protein S15 [K02956]
* IC006_1705: 30S ribosomal protein S17 [K02961]
* IC006_1710: 30S ribosomal protein S19 [K02965]
* IC006_1738: 30S ribosomal protein S3Ae [K02984]
* IC006_1702: 30S ribosomal protein S4e [K02987]
* IC006_1506: 30S ribosomal protein S6e [K02991]
* IC006_1910: 30S ribosomal protein S8e [K02995]
* IC006_1780: 30S ribosomal protein S17e [K02962]
* IC006_1212: 30S ribosomal protein S19e [K02966]
* IC006_1528: 30S ribosomal protein S24e [K02974]
* IC006_1516: hypothetical protein [K02975]
* IC006_1293: hypothetical protein [K02976]
* IC006_0855: 30S ribosomal protein S27e [K02978]
* IC006_1527: 30S ribosomal protein S27ae [K02977]
* IC006_1823: 30S ribosomal protein S28e [K02979]
* IC006_1146: hypothetical protein [K02983]
* IC006_1201: 50S ribosomal protein L1 [K02863]
* IC006_1711: 50S ribosomal protein L2 [K02886]
* IC006_1714: 50S ribosomal protein L3 [K02906]
* IC006_1701: 50S ribosomal protein L5 [K02931]
* IC006_1699: 50S ribosomal protein L6 [K02933]
* IC006_1200: 50S ribosomal protein L10 [K02864]
* IC006_1202: 50S ribosomal protein L11 [K02867]
* IC006_1199: 50S ribosomal protein L12 [K02869]
* IC006_1973: 50S ribosomal protein L13 [K02871]
* IC006_1704: 50S ribosomal protein L14 [K02874]
* IC006_1693: 50S ribosomal protein L15 [K02876]
* IC006_1696: 50S ribosomal protein L18 [K02881]
* IC006_1709: 50S ribosomal protein L22 [K02890]
* IC006_1712: 50S ribosomal protein L23 [K02892]
* IC006_1703: 50S ribosomal protein L24 [K02895]
* IC006_1707: 50S ribosomal protein L29 [K02904]
* IC006_1694: 50S ribosomal protein L30 [K02907]
* IC006_1713: 50S ribosomal protein L4 [K02930]
* IC006_1953: 50S ribosomal protein L7Ae [K02936]
* IC006_1549: 50S ribosomal protein L10e [K02866]
* IC006_1488: 50S ribosomal protein L14e [K02875]
* IC006_1735: 50S ribosomal protein L15e [K02877]
* IC006_1972: 50S ribosomal protein L18e [K02883]
* IC006_1697: 50S ribosomal protein L19e [K02885]
* IC006_1744: 50S ribosomal protein L21e [K02889]
* IC006_1824: LSU ribosomal protein L24e [K02896]
* IC006_1832: 50S ribosomal protein L30e [K02908]
* IC006_1209: hypothetical protein [K02910]
* IC006_1698: 50S ribosomal protein L32e [K02912]
* IC006_1689: 50S ribosomal protein L34e [K02915]
* IC006_1726: 50S ribosomal protein L37Ae [K02921]
* IC006_1210: 50S ribosomal protein L39e [K02924]
* IC006_1885: LSU ribosomal protein L40e [K02927]
* IC006_0856: 50S ribosomal protein L44e [K02929]
* IC006_1207: 50S ribosomal protein L18Ae [K02944]
* IC006_0983: 16S ribosomal RNA [K01977]
* IC006_0982: 23S ribosomal RNA [K01980]
* IC006_1949: 5S ribosomal RNA [K01985]
* IC006_2002: 5S ribosomal RNA [K01985]
